A KEGG organism pathway
Organism: Methylococcus mesophilus (Prokaryotes > Bacteria > other Gammaproteobacteria > Methylococcus)
Projected from a reference pathway through KEGG orthologs, so not all of it need apply to this organism.

Reaction sequence 1
(1) UDP => dUDP. dUDP + Thioredoxin disulfide + H2O <=> Thioredoxin + UDP (R02018, EC 1.17.4.1). Catalysed by ribonucleoside-diphosphate reductase alpha chain: OOT43_00735, OOT43_16145; ribonucleoside-diphosphate reductase beta chain: OOT43_00720.
(2) dUDP <=> dUTP. ATP + dUDP <=> ADP + dUTP (R02331, EC 2.7.4.6). Catalysed by nucleoside-diphosphate kinase: ndk (OOT43_13905).
(3) dUTP => dUMP. dUTP + H2O <=> dUMP + Diphosphate (R02100, EC 3.6.1.23). Catalysed by dUTP diphosphatase: dut (OOT43_10505).
(4) dUMP => dTMP. dUMP + 5,10-Methylenetetrahydrofolate <=> Dihydrofolate + dTMP (R02101, EC 2.1.1.45). Catalysed by thymidylate synthase: OOT43_14750.
(5) dTMP => dTDP. ATP + dTMP <=> ADP + dTDP (R02094, EC 2.7.4.9). Catalysed by dTMP kinase: tmk (OOT43_05590).
(6) dTDP <=> dTTP. ATP + dTDP <=> ADP + dTTP (R02093, EC 2.7.4.6). Catalysed by nucleoside-diphosphate kinase: ndk.

Reaction sequence 2
(1) UMP <=> UDP. ATP + UMP <=> ADP + UDP (R00158, EC 2.7.4.22). Catalysed by uridylate kinase: pyrH (OOT43_08480).
(2) UDP <=> UTP. ATP + UDP <=> ADP + UTP (R00156, EC 2.7.4.6). Catalysed by nucleoside-diphosphate kinase: ndk.
(3) UTP => CTP. ATP + UTP + Ammonia <=> ADP + Orthophosphate + CTP (R00571, EC 6.3.4.2). Catalysed by CTP synthase: OOT43_16300. Alternatively: ATP + UTP + L-Glutamine + H2O <=> ADP + Orthophosphate + CTP + L-Glutamate (R00573, EC 6.3.4.2). Catalysed by CTP synthase: OOT43_16300.
(4) CTP <=> CDP. ATP + CDP <=> ADP + CTP (R00570, EC 2.7.4.6). Catalysed by nucleoside-diphosphate kinase: ndk.

Reaction sequence 3
(1) ADP => dADP. dADP + Thioredoxin disulfide + H2O <=> Thioredoxin + ADP (R02017, EC 1.17.4.1). Catalysed by ribonucleoside-diphosphate reductase alpha chain: OOT43_00735, OOT43_16145; ribonucleoside-diphosphate reductase beta chain: OOT43_00720.
(2) dADP => dATP. ATP + dADP <=> ADP + dATP (R01137, EC 2.7.4.6). Catalysed by nucleoside-diphosphate kinase: ndk.
(3) New starting compound: GDP => dGDP. dGDP + Thioredoxin disulfide + H2O <=> GDP + Thioredoxin (R02019, EC 1.17.4.1). Catalysed by ribonucleoside-diphosphate reductase alpha chain: OOT43_00735, OOT43_16145; ribonucleoside-diphosphate reductase beta chain: OOT43_00720.
(4) dGDP => dGTP. ATP + dGDP <=> ADP + dGTP (R01857, EC 2.7.4.6). Catalysed by nucleoside-diphosphate kinase: ndk.
(5) New starting compound: CDP => dCDP. dCDP + Thioredoxin disulfide + H2O <=> Thioredoxin + CDP (R02024, EC 1.17.4.1). Catalysed by ribonucleoside-diphosphate reductase alpha chain: OOT43_00735, OOT43_16145; ribonucleoside-diphosphate reductase beta chain: OOT43_00720.
(6) dCDP <=> dCTP. ATP + dCDP <=> ADP + dCTP (R02326, EC 2.7.4.6). Catalysed by nucleoside-diphosphate kinase: ndk.
(7) New starting compound: UDP => dUDP. Reaction R02018 (OOT43_00735, OOT43_16145, OOT43_00720), as in step 1 of reaction sequence 1.
(8) dUDP <=> dUTP. Reaction R02331 (ndk), as in step 2 of reaction sequence 1.

Reaction sequence 4
(1) L-Glutamine => Carbamoyl phosphate. 2 ATP + L-Glutamine + HCO3- + H2O <=> 2 ADP + Orthophosphate + L-Glutamate + Carbamoyl phosphate (R00575, EC 6.3.5.5). Catalysed by carbamoyl-phosphate synthase large subunit: carB (OOT43_04795); carbamoyl-phosphate synthase small subunit: carA (OOT43_04800).
(2) Carbamoyl phosphate => N-Carbamoyl-L-aspartate. Carbamoyl phosphate + L-Aspartate <=> Orthophosphate + N-Carbamoyl-L-aspartate (R01397, EC 2.1.3.2). Catalysed by aspartate carbamoyltransferase catalytic subunit: OOT43_17000.
(3) N-Carbamoyl-L-aspartate <=> (S)-Dihydroorotate. (S)-Dihydroorotate + H2O <=> N-Carbamoyl-L-aspartate (R01993, EC 3.5.2.3). Catalysed by dihydroorotase: OOT43_17005, pyrC (OOT43_20250).
(4) (S)-Dihydroorotate <=> Orotate. (S)-Dihydroorotate + Fumarate <=> Orotate + Succinate (R01867, EC 1.3.98.1). Catalysed by dihydroorotate dehydrogenase (fumarate): OOT43_07005. Alternatively: (S)-Dihydroorotate + Quinone <=> Orotate + Hydroquinone (R01868, EC 1.3.5.2). Catalysed by dihydroorotate dehydrogenase: OOT43_03775.
(5) Orotate + 5-Phospho-alpha-D-ribose 1-diphosphate <=> Orotidine 5'-phosphate. Orotidine 5'-phosphate + Diphosphate <=> Orotate + 5-Phospho-alpha-D-ribose 1-diphosphate (R01870, EC 2.4.2.10). Catalysed by orotate phosphoribosyltransferase: pyrE (OOT43_14685).
(6) Orotidine 5'-phosphate => UMP. Orotidine 5'-phosphate <=> UMP + CO2 (R00965, EC 4.1.1.23). Catalysed by orotidine-5'-phosphate decarboxylase: pyrF (OOT43_18380).

Further reactions
- Uracil => UMP. UMP + Diphosphate <=> Uracil + 5-Phospho-alpha-D-ribose 1-diphosphate (R00966, EC 2.4.2.9). Catalysed by pyrimidine operon attenuation protein / uracil phosphoribosyltransferase: pyrR (OOT43_16995).
- UMP => Uridine. UMP + H2O <=> Uridine + Orthophosphate (R00963, EC 3.1.3.5). Catalysed by 5'-nucleotidase: OOT43_03255, OOT43_09755; 5'/3'-nucleotidase: surE (OOT43_07785).
- UMP => Uracil. UMP + H2O <=> Uracil + D-Ribose 5-phosphate (R12955, EC 3.2.2.10). Catalysed by pyrimidine/purine-5'-nucleotide nucleosidase: ppnN (OOT43_12860).
- Uridine <=> Uracil. Uridine + Orthophosphate <=> Uracil + alpha-D-Ribose 1-phosphate (R01876, EC 2.4.2.2). Catalysed by purine/pyrimidine-nucleoside phosphorylase: OOT43_19180.
- dUMP => dUDP. ATP + dUMP <=> ADP + dUDP (R02098, EC 2.7.4.9). Catalysed by dTMP kinase: tmk.
- dUMP => Deoxyuridine. dUMP + H2O <=> Deoxyuridine + Orthophosphate (R02102, EC 3.1.3.5, 3.1.3.89). Catalysed by 5'-nucleotidase: OOT43_03255, OOT43_09755; 5'/3'-nucleotidase: surE; 5'-deoxynucleotidase: yfbR (OOT43_06635).
- Deoxyuridine <=> Uracil. Deoxyuridine + Orthophosphate <=> Uracil + 2-Deoxy-D-ribose 1-phosphate (R02484, EC 2.4.2.4). Catalysed by thymidine phosphorylase: OOT43_04205.
- dTMP => Thymidine. dTMP + H2O <=> Thymidine + Orthophosphate (R01569, EC 3.1.3.5, 3.1.3.89). Catalysed by 5'-nucleotidase: OOT43_03255, OOT43_09755; 5'/3'-nucleotidase: surE; 5'-deoxynucleotidase: yfbR.
- dTMP => Thymine. dTMP + H2O <=> Thymine + 2-Deoxy-D-ribose 1-phosphate (R12956, EC 3.2.2.10). Catalysed by pyrimidine/purine-5'-nucleotide nucleosidase: ppnN.
- Thymidine <=> Thymine + 2-Deoxy-D-ribose 1-phosphate. Thymidine + Orthophosphate <=> Thymine + 2-Deoxy-D-ribose 1-phosphate (R01570, EC 2.4.2.2, 2.4.2.4). Catalysed by thymidine phosphorylase: OOT43_04205; purine/pyrimidine-nucleoside phosphorylase: OOT43_19180.
- dTTP => dTMP. dTTP + H2O <=> dTMP + Diphosphate (R11323, EC 3.6.1.9, 3.6.1.-). Catalysed by nucleoside triphosphate diphosphatase: mazG (OOT43_12565); nucleoside triphosphate pyrophosphatase: OOT43_14995.
- UTP => UMP. UTP + H2O <=> UMP + Diphosphate (R00662, EC 3.6.1.9, 3.6.1.-). Catalysed by nucleoside triphosphate diphosphatase: mazG; nucleoside triphosphate pyrophosphatase: OOT43_14995.
- CTP => CMP. CTP + H2O <=> CMP + Diphosphate (R00515, EC 3.6.1.9, 3.6.1.-). Catalysed by nucleoside triphosphate diphosphatase: mazG; nucleoside triphosphate pyrophosphatase: OOT43_14995.
- CMP => Cytosine. CMP + H2O <=> Cytosine + D-Ribose 5-phosphate (R00510, EC 3.2.2.10). Catalysed by pyrimidine/purine-5'-nucleotide nucleosidase: ppnN.
- Cytosine => Uracil. Cytosine + H2O <=> Uracil + Ammonia (R00974, EC 3.5.4.1). Catalysed by cytosine/creatinine deaminase: OOT43_03320.
- Cytosine <=> Cytidine. Cytidine + Orthophosphate <=> Cytosine + alpha-D-Ribose 1-phosphate (R02296, EC 2.4.2.2). Catalysed by purine/pyrimidine-nucleoside phosphorylase: OOT43_19180.
- CMP => Cytidine. CMP + H2O <=> Cytidine + Orthophosphate (R00511, EC 3.1.3.5). Catalysed by 5'-nucleotidase: OOT43_03255, OOT43_09755; 5'/3'-nucleotidase: surE.
- CMP <=> CDP. ATP + CMP <=> ADP + CDP (R00512, EC 2.7.4.25). Catalysed by CMP/dCMP kinase: cmk (OOT43_01950).
- dCMP => Deoxycytidine. dCMP + H2O <=> Deoxycytidine + Orthophosphate (R01664, EC 3.1.3.5, 3.1.3.89). Catalysed by 5'-nucleotidase: OOT43_03255, OOT43_09755; 5'/3'-nucleotidase: surE; 5'-deoxynucleotidase: yfbR.
- dCMP <=> dCDP. ATP + dCMP <=> ADP + dCDP (R01665, EC 2.7.4.25). Catalysed by CMP/dCMP kinase: cmk.
- 2'-Deoxy-5-hydroxymethylcytidine-5'-diphosphate => 2'-Deoxy-5-hydroxymethylcytidine-5'-triphosphate. 2'-Deoxy-5-hydroxymethylcytidine-5'-diphosphate + ATP <=> 2'-Deoxy-5-hydroxymethylcytidine-5'-triphosphate + ADP (R00139, EC 2.7.4.6). Catalysed by nucleoside-diphosphate kinase: ndk.
- dCTP => dUTP. dCTP + H2O <=> dUTP + Ammonia (R02325, EC 3.5.4.13). Catalysed by dCTP deaminase: dcd (OOT43_12535).
- 5-Methylcytosine => Thymine. 5-Methylcytosine + H2O <=> Thymine + Ammonia (R01411, EC 3.5.4.1). Catalysed by cytosine/creatinine deaminase: OOT43_03320.
- 3'-UMP => Uridine. 3'-UMP + H2O <=> Uridine + Orthophosphate (R01877, EC 3.1.3.6). Catalysed by 5'/3'-nucleotidase: surE.
- 3'-CMP => Cytidine. 3'-CMP + H2O <=> Cytidine + Orthophosphate (R02370, EC 3.1.3.6). Catalysed by 5'/3'-nucleotidase: surE.

Name of this pathway: Pyrimidine metabolism - Methylococcus mesophilus
KEGG pathway mmeo00240
Class: Metabolism > Nucleotide metabolism

Modules complete in this genome
- Pyrimidine ribonucleotide biosynthesis, UMP => UDP/UTP,CDP/CTP (M00052)
- Deoxyribonucleotide biosynthesis, ADP/GDP/CDP/UDP => dATP/dGTP/dCTP/dUTP (M00053)
- Pyrimidine deoxyribonucleotide biosynthesis, UDP => dTTP (M00938)
